Pathway: Nitrotoluene degradation - Pectobacterium quasiaquaticum
KEGG pathway pqu00633
Organism: Pectobacterium quasiaquaticum (Prokaryotes > Bacteria > Enterobacteria > Pectobacterium)
Projected from a reference pathway through KEGG orthologs, so not all of it need apply to this organism.
Class: Metabolism > Xenobiotics biodegradation and metabolism

Reactions
Trinitrotoluene => 4-Hydroxylamino-2,6-dinitrotoluene. Trinitrotoluene + 2 NADPH + 2 H+ <=> 4-Hydroxylamino-2,6-dinitrotoluene + 2 NADP+ + H2O (R08014, EC 1.-.-.-). Catalysed by nitroreductase: nfsA (IG609_008060); N-ethylmaleimide reductase: IG609_013370.
Trinitrotoluene => 4-Hydroxylamino-2,6-dinitrotoluene. Trinitrotoluene + 2 NADH + 2 H+ <=> 4-Hydroxylamino-2,6-dinitrotoluene + 2 NAD+ + H2O (R08017, EC 1.-.-.-). Catalysed by nitroreductase: nfsA; N-ethylmaleimide reductase: IG609_013370.
Trinitrotoluene => 2-Hydroxylamino-4,6-dinitrotoluene. Trinitrotoluene + 2 NADH + 2 H+ <=> 2-Hydroxylamino-4,6-dinitrotoluene + 2 NAD+ + H2O (R08042, EC 1.-.-.-). Catalysed by nitroreductase: nfsA; N-ethylmaleimide reductase: IG609_013370.
